Methylglyoxal Metabolism in Xanthomarina gelatinilytica AK20
Subsystem of EMBL GEMs Xanthomarina gelatinilytica AK20, a genome-scale metabolic model of Xanthomarina gelatinilytica AK20. It holds 3 reactions and 3 genes.
The model file names no subsystems; reactions are grouped by the subsystem or pathway that their identifiers have in BiGG, VMH, KEGG or MetaCyc, so a group may be only a fragment of its pathway.

reaction | equation | compartment | EC | gene rule | PMID
GLYOX: Hydroxyacylglutathione hydrolase | H2O + (R)-S-Lactoylglutathione => Reduced glutathione + H+ + D-Lactate | cytosol | 3.1.2.6 | D778_RS12610 | -
MGSA: Methylglyoxal synthase | Dihydroxyacetone phosphate => Methylglyoxal + Phosphate | cytosol | 4.2.3.3 | D778_RS07625 (can also be spontaneous) | -
LALDO3: L-Lactaldehyde:NADP+ 1-oxidoreductase | H+ + Methylglyoxal + NADPH => L-Lactaldehyde + NADP+ | cytosol | 1.2.1.49 | D778_RS09660 | -